Rathayibacter_sp__Leaf296_SEED_model (roschlec/phdproject): Riboflavin metabolism
Organism: Rathayibacter sp. Leaf296
9 reactions and 9 genes.
The model file names no subsystems; reactions are grouped by the subsystem or pathway that their identifiers have in BiGG, VMH, KEGG or MetaCyc, so a group may be only a fragment of its pathway.

1. D ribulose 5 phosphate formate lyase L 3 4 dihydroxybutan 2 one 4 phosphate forming (rxn05040_c0), EC 4.1.99.12
   D-Ribulose5-phosphate → Formate + H+ + 3-4-dihydroxy-2-butanone4-phosphate  (cytosol_0)
   Genes: (fig|1736327.6.peg.3171 or fig|1736327.6.peg.2693) and (fig|1736327.6.peg.2693 or fig|1736327.6.peg.3171)

2. 5 amino 6 D ribitylaminouracil butanedionetransferase (rxn03080_c0), EC 2.5.1.78
   4--1-D-Ribitylamino-5-aminouracil + 3-4-dihydroxy-2-butanone4-phosphate ⇌ 2 H2O + Phosphate + H+ + 6-7-Dimethyl-8--1-D-ribityllumazine  (cytosol_0)
   Genes: fig|1736327.6.peg.3172

3. 6 7 Dimethyl 8 1 D ribityllumazine 6 7 dimethyl 8 1 D ribityllumazine 2 3 butanediyltransferase (rxn00048_c0), EC 2.5.1.9
   H+ + 2 6-7-Dimethyl-8--1-D-ribityllumazine → Riboflavin + 4--1-D-Ribitylamino-5-aminouracil  (cytosol_0)
   Genes: fig|1736327.6.peg.3170

4. ATP:riboflavin 5'-phosphotransferase (rxn00392_c0), EC 2.7.1.26
   ATP + Riboflavin ⇌ ADP + FMN + H+  (cytosol_0)
   Genes: fig|1736327.6.peg.1317 and fig|1736327.6.peg.1317

5. ATP:FMN adenylyltransferase (rxn00122_c0), EC 2.7.7.2
   ATP + FMN → PPi + FAD  (cytosol_0)
   Genes: fig|1736327.6.peg.1317 and fig|1736327.6.peg.1317

6. GTP 7 8 8 9 dihydrolase diphosphate forming (rxn00300_c0), EC 3.5.4.25
   3 H2O + GTP → PPi + Formate + 3 H+ + 2,5-Diamino-6-(5'-phosphoribosylamino)-4-pyrimidineone  (cytosol_0)
   Genes: fig|1736327.6.peg.3171 or fig|1736327.6.peg.2693

7. 2 5 Diamino 6 hydroxy 4 5 phosphoribosylamino pyrimidine 2 aminohydrolase (rxn02475_c0), EC 3.5.4.26
   H2O + H+ + 2,5-Diamino-6-(5'-phosphoribosylamino)-4-pyrimidineone → NH3 + 5-Amino-6--5-phosphoribosylaminouracil  (cytosol_0)
   Genes: (fig|1736327.6.peg.3169 and fig|1736327.6.peg.3169) or (fig|1736327.6.peg.1484 or fig|1736327.6.peg.1488 or fig|1736327.6.peg.484)

8. 5-amino-6-(5-phosphoribitylamino)uracil:NADP+ 1'-oxidoreductase (rxn02474_c0), EC 1.1.1.193
   NADP + 5-Amino-6--5-phosphoribitylaminouracil ⇌ NADPH + H+ + 5-Amino-6--5-phosphoribosylaminouracil  (cytosol_0)
   Genes: fig|1736327.6.peg.3169 or fig|1736327.6.peg.3169

9. pyrimidine phosphatase (rxn05039_c0), EC 3.1.3.-, 3.1.3.104
   H2O + 5-Amino-6--5-phosphoribitylaminouracil → 4--1-D-Ribitylamino-5-aminouracil + Phosphate  (cytosol_0)
   Genes: unknown gene